Organism: Cellulomonas marina. Proteins placed by automatic annotation (unreviewed entries).

Sub-pathway: AMP from IMP
Step 1 of 2: adenylosuccinate synthase (EC 6.3.4.4). Genes: purA (SAMN05421867_10973, A0A1I0YZG3)
  IMP + L-aspartate + GTP = N(6)-(1,2-dicarboxyethyl)-AMP + GDP + phosphate + 2 H(+) [RHEA:15753]

Pathway: AMP biosynthesis via de novo pathway (purine metabolism) in Cellulomonas marina.
